# Protein biosynthesis > ribosome biogenesis > small ribosomal subunit (SSU) > SSU proteome > component RPS16

Organism: Acer truncatum
Source: MapMan bin assignment (PLAZA 5.0)

Genes assigned to this bin (3):
- Atru.chr4.2518
- Atru.chr2.315
- Atru.chr5.2651

Identifier: 17.1.3.1.18
Parent bin: Protein biosynthesis > ribosome biogenesis > small ribosomal subunit (SSU) > SSU proteome
